Phosphatidylglycerol biosynthesis in Shimia thalassica

Class: Phospholipid metabolism. Proteins placed by automatic annotation (unreviewed entries).

Sub-pathway: phosphatidylglycerol from CDP-diacylglycerol
Step 2 of 2: phosphatidylglycerophosphatase (EC 3.1.3.27). Genes: pgpA (PH7735_01550, A0A0P1I6G1)
  a 1,2-diacyl-sn-glycero-3-phospho-(1'-sn-glycero-3'-phosphate) + H2O = a 1,2-diacyl-sn-glycero-3-phospho-(1'-sn-glycerol) + phosphate [RHEA:33751]
